Organism: Arabidopsis lyrata
Source: AlyrataCyc enzyme list, placed on PMN pathways by enzyme name (computationally predicted pathway/genome database)

Reactions in order:
1. a CDP-diacylglycerol + L-serine => CMP + a phosphatidylserine + H+ (EC 2.7.8.8)
   enzyme: phosphatidylserine synthase, encoded by AL1G27170
2. a phosphatidylserine + H+ => a phosphatidylethanolamine + CO2 (EC 4.1.1.65)
   enzyme: phosphatidylserine decarboxylase, encoded by AL7G38030, AL161U10010, AL8G33150, AL7G27030

Genes (5): AL1G27170, AL7G38030, AL161U10010, AL8G33150, AL7G27030

This is the pathway phosphatidylserine and phosphatidylethanolamine biosynthesis I

Identifier: PWY-5669
Pathway class: Phosphatidylethanolamine Biosynthesis; Phosphatidylserine Biosynthesis
Linked pathways: glycerone phosphate -> glycolysis I (from glucose 6-phosphate); a CDP-diacylglycerol -> CDP-diacylglycerol biosynthesis I
Evidence in the reference record: experimental

Summary (from the reference record of this pathway):
Phospholipids are the major structural components of biological membranes in plants, animals, and yeasts. In plants, phospholipids predominate extra-chloroplast membranes including the plasma membrane, mitochondria membrane, endoplasmic reticulum, and microsomal membrane, with phosphatidylcholine and phosphatidylethanolamine being the major constituents. Phospholipids are mostly synthesized in the endoplasmic reticulum membrane. Once synthesized, they are transported to other phospholipid containing membranes. There are at least three different pathways contribute to phosphatidylethanolamine biosynthesis, the decarboxylation pathway (depicted here), the phosphoethanolamine transfer pathway (phosphatidylethanolamine biosynthesis II), and the base (head group) exchange reaction (an L-1-phosphatidylethanolamine + L-serine → a 3-O-sn-phosphatidyl-L-serine + ethanolamine). The phosphoethanolamine transfer pathway (phosphatidylethanolamine biosynthesis II) is believed to be the major pathway in phosphatidylserine biosynthesis.
